Glycogen biosynthesis in Runella rosea

Class: Glycan biosynthesis. Proteins placed by automatic annotation (unreviewed entries).

Other members. Genes: glgB (DR864_18870, A0A344TLY0)
